# Aminoacyl-tRNA biosynthesis - Ceratosolen solmsi marchali (fig wasp)
KEGG pathway csol00970
Organism: Ceratosolen solmsi marchali (fig wasp) (Eukaryotes > Animals > Insects > Hymenoptera)
Genes are placed on KEGG's reference pathway by orthology. The organism may not use every step.
Class: Genetic Information Processing > Translation

[Reactions]
- L-Tyrosine => L-Tyrosyl-tRNA(Tyr). ATP + L-Tyrosine + tRNA(Tyr) <=> AMP + Diphosphate + L-Tyrosyl-tRNA(Tyr) (R02918, EC 6.1.1.1). Catalysed by tyrosyl-tRNA synthetase: TyrRS (105360479), TyrRS-m (105361814).
- L-Alanine => L-Alanyl-tRNA. ATP + L-Alanine + tRNA(Ala) <=> AMP + Diphosphate + L-Alanyl-tRNA (R03038, EC 6.1.1.7). Catalysed by alanyl-tRNA synthetase: AlaRS (105367372), AlaRS-m (105360981).
- L-Arginine => L-Arginyl-tRNA(Arg). ATP + L-Arginine + tRNA(Arg) <=> AMP + Diphosphate + L-Arginyl-tRNA(Arg) (R03646, EC 6.1.1.19). Catalysed by arginyl-tRNA synthetase: ArgRS (105364507), ArgRS-m (105362465).
- L-Asparagine => L-Asparaginyl-tRNA(Asn). ATP + L-Asparagine + tRNA(Asn) <=> AMP + Diphosphate + L-Asparaginyl-tRNA(Asn) (R03648, EC 6.1.1.22). Catalysed by asparaginyl-tRNA synthetase: AsnRS (105368741), AsnRS-m (105360103).
- L-Asparaginyl-tRNA(Asn) => L-Aspartyl-tRNA(Asn). L-Asparaginyl-tRNA(Asn) + L-Glutamate + Orthophosphate + ADP <=> L-Aspartyl-tRNA(Asn) + L-Glutamine + ATP + H2O (R04212, EC 6.3.5.6). Catalysed by aspartyl-tRNA(Asn)/glutamyl-tRNA(Gln) amidotransferase subunit A: GatA (105364060); aspartyl-tRNA(Asn)/glutamyl-tRNA(Gln) amidotransferase subunit B: GatB (105359583); aspartyl-tRNA(Asn)/glutamyl-tRNA(Gln) amidotransferase subunit C: GatC (105361378).
- L-Cysteine => L-Cysteinyl-tRNA(Cys). ATP + L-Cysteine + tRNA(Cys) <=> AMP + Diphosphate + L-Cysteinyl-tRNA(Cys) (R03650, EC 6.1.1.16). Catalysed by cysteinyl-tRNA synthetase: CysRS-m (105366070), CysRS (105360120).
- L-Glutamine => Glutaminyl-tRNA. ATP + L-Glutamine + tRNA(Gln) <=> AMP + Diphosphate + Glutaminyl-tRNA (R03652, EC 6.1.1.18). Catalysed by glutaminyl-tRNA synthetase: GlnRS (105368459).
- Glutaminyl-tRNA => L-Glutamyl-tRNA(Gln). Glutaminyl-tRNA + L-Glutamate + Orthophosphate + ADP <=> L-Glutamyl-tRNA(Gln) + L-Glutamine + ATP + H2O (R03905, EC 6.3.5.7). Catalysed by aspartyl-tRNA(Asn)/glutamyl-tRNA(Gln) amidotransferase subunit A: GatA; aspartyl-tRNA(Asn)/glutamyl-tRNA(Gln) amidotransferase subunit B: GatB; aspartyl-tRNA(Asn)/glutamyl-tRNA(Gln) amidotransferase subunit C: GatC.
- Glycine => Glycyl-tRNA(Gly). ATP + Glycine + tRNA(Gly) <=> AMP + Diphosphate + Glycyl-tRNA(Gly) (R03654, EC 6.1.1.14). Catalysed by glycyl-tRNA synthetase: GlyRS (105363196).
- L-Histidine => L-Histidyl-tRNA(His). ATP + L-Histidine + tRNA(His) <=> AMP + Diphosphate + L-Histidyl-tRNA(His) (R03655, EC 6.1.1.21). Catalysed by histidyl-tRNA synthetase: HisRS (105359185).
- L-Isoleucine => L-Isoleucyl-tRNA(Ile). ATP + L-Isoleucine + tRNA(Ile) <=> AMP + Diphosphate + L-Isoleucyl-tRNA(Ile) (R03656, EC 6.1.1.5). Catalysed by isoleucyl-tRNA synthetase: IleRS (105364477), IleRS-m (105365638).
- L-Leucine => L-Leucyl-tRNA. ATP + L-Leucine + tRNA(Leu) <=> AMP + Diphosphate + L-Leucyl-tRNA (R03657, EC 6.1.1.4). Catalysed by leucyl-tRNA synthetase: LeuRS (105363376), LeuRS-m (105361671).
- L-Lysine => L-Lysyl-tRNA. ATP + L-Lysine + tRNA(Lys) <=> AMP + Diphosphate + L-Lysyl-tRNA (R03658, EC 6.1.1.6). Catalysed by lysyl-tRNA synthetase, class II: LysRS (105364347).
- L-Methionine => L-Methionyl-tRNA. ATP + L-Methionine + tRNA(Met) <=> AMP + Diphosphate + L-Methionyl-tRNA (R03659, EC 6.1.1.10). Catalysed by methionyl-tRNA synthetase: MetRS-m (105367401), MetRS (105364165).
- L-Methionyl-tRNA + 10-Formyltetrahydrofolate <=> Tetrahydrofolate + N-Formylmethionyl-tRNA (R03940, EC 2.1.2.9). Catalysed by methionyl-tRNA formyltransferase: 105361755.
- L-Phenylalanine => L-Phenylalanyl-tRNA(Phe). ATP + L-Phenylalanine + tRNA(Phe) <=> AMP + Diphosphate + L-Phenylalanyl-tRNA(Phe) (R03660, EC 6.1.1.20). Catalysed by phenylalanyl-tRNA synthetase alpha chain: alpha-PheRS (105362128), PheRS-m (105364113); phenylalanyl-tRNA synthetase beta chain: beta-PheRS (105359847).
- L-Proline => L-Prolyl-tRNA(Pro). ATP + L-Proline + tRNA(Pro) <=> AMP + Diphosphate + L-Prolyl-tRNA(Pro) (R03661, EC 6.1.1.15). Catalysed by prolyl-tRNA synthetase: ProRS-m (105360335); bifunctional glutamyl/prolyl-tRNA synthetase: GluProRS (105362819).
- L-Serine => L-Seryl-tRNA(Ser). ATP + L-Serine + tRNA(Ser) <=> AMP + Diphosphate + L-Seryl-tRNA(Ser) (R03662, EC 6.1.1.11). Catalysed by seryl-tRNA synthetase: SerRS-m (105361714), SerRS (105362848), 105360769.
- L-Threonine => L-Threonyl-tRNA(Thr). ATP + L-Threonine + tRNA(Thr) <=> AMP + Diphosphate + L-Threonyl-tRNA(Thr) (R03663, EC 6.1.1.3). Catalysed by threonyl-tRNA synthetase: ThrRS (105363115).
- L-Tryptophan => L-Tryptophanyl-tRNA(Trp). ATP + L-Tryptophan + tRNA(Trp) <=> AMP + Diphosphate + L-Tryptophanyl-tRNA(Trp) (R03664, EC 6.1.1.2). Catalysed by tryptophanyl-tRNA synthetase: TrpRS (105360984), TrpRS-m (105367632).
- L-Valine => L-Valyl-tRNA(Val). ATP + L-Valine + tRNA(Val) <=> AMP + Diphosphate + L-Valyl-tRNA(Val) (R03665, EC 6.1.1.9). Catalysed by valyl-tRNA synthetase: ValRS-m (105363705), ValRS (105361498).
- L-Aspartate => L-Aspartyl-tRNA(Asp). tRNA(Asp) + L-Aspartate + ATP <=> L-Aspartyl-tRNA(Asp) + Diphosphate + AMP (R05577, EC 6.1.1.12). Catalysed by aspartyl-tRNA synthetase: AspRS-m (105365826); aspartyl-tRNA synthetase: AspRS (105359851).
- L-Glutamate => L-Glutamyl-tRNA(Glu). tRNA(Glu) + L-Glutamate + ATP <=> L-Glutamyl-tRNA(Glu) + Diphosphate + AMP (R05578, EC 6.1.1.17). Catalysed by glutamyl-tRNA synthetase: GluRS-m (105365202); bifunctional glutamyl/prolyl-tRNA synthetase: GluProRS.
- L-Serine => L-Seryl-tRNA(Sec). ATP + L-Serine + tRNA(Sec) <=> AMP + Diphosphate + L-Seryl-tRNA(Sec) (R08218, EC 6.1.1.11). Catalysed by seryl-tRNA synthetase: SerRS-m, SerRS, 105360769.
